Pathway: Arginine biosynthesis - Acidiphilium cryptum
KEGG pathway acr00220
Organism: Acidiphilium cryptum (Prokaryotes > Bacteria > Alphaproteobacteria > Acidiphilium)
Genes are placed on KEGG's reference pathway by orthology. The organism may not use every step.
Class: Metabolism > Amino acid metabolism

[Ornithine biosynthesis, glutamate => ornithine (module M00028, complete in this genome)]
1. L-Glutamate => N-Acetyl-L-glutamate. Acetyl-CoA + L-Glutamate <=> CoA + N-Acetyl-L-glutamate (R00259, EC 2.3.1.1). Catalysed by glutamate N-acetyltransferase / amino-acid N-acetyltransferase: Acry_2244.
2. N-Acetyl-L-glutamate => N-Acetyl-L-glutamate 5-phosphate. ATP + N-Acetyl-L-glutamate <=> ADP + N-Acetyl-L-glutamate 5-phosphate (R02649, EC 2.7.2.8). Catalysed by acetylglutamate kinase: Acry_2143.
3. N-Acetyl-L-glutamate 5-phosphate => N-Acetyl-L-glutamate 5-semialdehyde. N-Acetyl-L-glutamate 5-semialdehyde + Orthophosphate + NADP+ <=> N-Acetyl-L-glutamate 5-phosphate + NADPH + H+ (R03443, EC 1.2.1.38). Catalysed by N-acetyl-gamma-glutamyl-phosphate reductase: Acry_1789.
4. N-Acetyl-L-glutamate 5-semialdehyde => N-Acetylornithine. N-Acetylornithine + 2-Oxoglutarate <=> N-Acetyl-L-glutamate 5-semialdehyde + L-Glutamate (R02283, EC 2.6.1.11). Catalysed by acetylornithine/N-succinyldiaminopimelate aminotransferase: Acry_2541.
5. N-Acetylornithine => L-Ornithine. N-Acetylornithine + H2O <=> Acetate + L-Ornithine (R00669, EC 3.5.1.16). Catalysed by acetylornithine deacetylase: Acry_3347, Acry_1406. Alternatively: N-Acetylornithine + L-Glutamate <=> L-Ornithine + N-Acetyl-L-glutamate (R02282, EC 2.3.1.35). Catalysed by glutamate N-acetyltransferase / amino-acid N-acetyltransferase: Acry_2244.

[Arginine biosynthesis, ornithine => arginine (module M00844, complete in this genome)]
1. Carbamoyl phosphate + L-Ornithine => L-Citrulline. Carbamoyl phosphate + L-Ornithine <=> Orthophosphate + L-Citrulline (R01398, EC 2.1.3.3). Catalysed by ornithine carbamoyltransferase: Acry_2540.
2. L-Citrulline + L-Aspartate => N-(L-Arginino)succinate. ATP + L-Citrulline + L-Aspartate <=> AMP + Diphosphate + N-(L-Arginino)succinate (R01954, EC 6.3.4.5). Catalysed by argininosuccinate synthase: Acry_0747.
3. N-(L-Arginino)succinate => L-Arginine + Fumarate. N-(L-Arginino)succinate <=> Fumarate + L-Arginine (R01086, EC 4.3.2.1). Catalysed by argininosuccinate lyase: Acry_0745.

[Ornithine-ammonia cycle (module M00978, partly present)]
1. Ammonia => L-Glutamine. ATP + L-Glutamate + Ammonia <=> ADP + Orthophosphate + L-Glutamine (R00253, EC 6.3.1.2). Catalysed by glutamine synthetase: Acry_3057, Acry_0538, Acry_0546, Acry_2393.
2. L-Glutamine => Carbamoyl phosphate. 2 ATP + L-Glutamine + HCO3- + H2O <=> 2 ADP + Orthophosphate + L-Glutamate + Carbamoyl phosphate (R00575, EC 6.3.5.5). Catalysed by carbamoyl-phosphate synthase large subunit: Acry_0911; carbamoyl-phosphate synthase small subunit: Acry_0912.
3. Carbamoyl phosphate => L-Citrulline. Reaction R01398 (Acry_2540), as in step 1 of module M00844.
4. L-Citrulline => N-(L-Arginino)succinate. Reaction R01954 (Acry_0747), as in step 2 of module M00844.
5. N-(L-Arginino)succinate => L-Arginine. Reaction R01086 (Acry_0745), as in step 3 of module M00844.
6. L-Arginine => CO2 + Ammonia. Reaction R13308. No gene is listed for this step.

[Further reactions]
N-Acetyl-L-citrulline => L-Citrulline. N-Acetyl-L-citrulline + H2O <=> Acetate + L-Citrulline (R09107, EC 3.5.1.16). Catalysed by acetylornithine deacetylase: Acry_3347, Acry_1406.
L-Glutamate <=> Ammonia. L-Glutamate + NAD+ + H2O <=> 2-Oxoglutarate + Ammonia + NADH + H+ (R00243, EC 1.4.1.2). Catalysed by glutamate dehydrogenase: Acry_1427.
L-Glutamine => Ammonia. L-Glutamine + H2O <=> L-Glutamate + Ammonia (R00256, EC 3.5.1.2, 6.3.5.5). Catalysed by carbamoyl-phosphate synthase large subunit: Acry_0911; carbamoyl-phosphate synthase small subunit: Acry_0912; phosphoribosylformylglycinamidine synthase subunit PurQ / glutaminase: Acry_2664.
Urea <=> Urea-1-carboxylate. ATP + Urea + HCO3- <=> ADP + Orthophosphate + Urea-1-carboxylate (R00774, EC 6.3.4.6). Catalysed by urea/guanidine carboxylase: Acry_2727.
Urea-1-carboxylate => CO2. Urea-1-carboxylate + H2O <=> 2 CO2 + 2 Ammonia (R00005, EC 3.5.1.54). Catalysed by allophanate hydrolase: Acry_2726.
2-Oxoglutarate => L-Glutamate. L-Aspartate + 2-Oxoglutarate <=> Oxaloacetate + L-Glutamate (R00355, EC 2.6.1.1). Catalysed by aspartate aminotransferase: Acry_0740, Acry_0102.

[Modules complete in this genome]
Ornithine biosynthesis, glutamate => ornithine (M00028)
Arginine biosynthesis, ornithine => arginine (M00844)
